Lysine degradation II

Organism: Oryza rufipogon
Source: Plant Reactome R-ORU-1119365

Inferred computationally, by protein orthology, from the curated rice pathway; names of forms and residue numbers follow that pathway's proteins.

Part of: Amino acid catabolism

Steps, following the curated links (steps without a link are placed after those that make their inputs):

1. NADPH + L-Lys + alpha-ketoglutarate-----> SACN + H2O + NADP+
Equation: 2OG [mitochondrial matrix] + L-Lys [mitochondrial matrix] + NADPH [mitochondrial matrix] => H2O + NADP+ [mitochondrial matrix] + SACN [mitochondrial matrix]
Catalysed by: ORUFI02G36510 [mitochondrion], saccharopine dehydrogenase (NADP+, L-lysine-forming) activity (EC 1.5.1.8)
Where:
  2OG = 2-oxoglutarate(2-)
  L-Lys = L-lysinium(1+)
  SACN = L-saccharopinate(1-)

2. Saccharopine ---> 2-aminoadipate-6-semialdehyde
Equation: H2O + SACN [plastid] + NAD+ [plastid stroma] => 2-aminoadipate-6-semialdehyde [plastid] + L-Glu [plastid stroma] + NADH [plastid stroma]
Catalysed by: ORUFI12G02590 [plastid], saccharopine dehydrogenase (NAD+, L-glutamate-forming) activity (EC 1.5.1.9)
Where:
  2-aminoadipate-6-semialdehyde = allysine
  L-Glu = L-glutamate(1-)

3. 2-aminoadipate-6-semialdehyde + NAD + H2O ---> alpha-aminoadipate + NADH
Equation: H2O + 2-aminoadipate-6-semialdehyde [mitochondrial matrix] + NAD+ [mitochondrial matrix] => alpha-aminoadipate [mitochondrial matrix] + NADH [mitochondrial matrix]
Catalysed by: ORUFI09G12570 [mitochondrial matrix], L-aminoadipate-semialdehyde dehydrogenase [NAD(P)+] activity (EC 1.2.1.31)
Where:
  alpha-aminoadipate = 2-aminoadipic acid

4. 2-ketoadipate + lipoamide ---> S-glutaryldihydroliopamide + CO2
Equation: 2-OA + LIPAM => S-glutaryldihydrolipoamide + CO2
Location: mitochondrial matrix
Catalysed by: 2-oxoglutarate dehydrogenase E1 component, oxoglutarate dehydrogenase (succinyl-transferring) activity (EC 1.2.4.2)
Where:
  2-OA = 2-oxoadipate(2-)
  LIPAM = lipoamide
  S-glutaryldihydrolipoamide = S(8)-glutaryldihydrolipoamide
  2-oxoglutarate dehydrogenase E1 component = any of ORUFI07G28430, ORUFI04G11750
Leads to: step 5

5. S-glutaryldihydrolipoamide + succinyl-CoA ----> Glutaryl-CoA + S-succinyldihydrolipoamide
Equation: S-glutaryldihydrolipoamide + SUCC-CoA => S-succinyldihydrolipoamide + GL-CoA
Location: mitochondrial matrix
Catalysed by: ORUFI04G12020, dihydrolipoyllysine-residue succinyltransferase activity (EC 2.3.1.61)
Where:
  SUCC-CoA = succinyl-CoA(5-)
  S-succinyldihydrolipoamide = S(8)-succinyldihydrolipoamide
  GL-CoA = glutaryl-CoA(5-)

Participating genes (6): ORUFI02G36510, ORUFI04G11750, ORUFI04G12020, ORUFI07G28430, ORUFI09G12570, ORUFI12G02590